External stimuli response > symbiont > symbiosis signalling pathway > calcium cation channel (DMI1/Pollux/Castor)
Brachypodium distachyon, MapMan bin assignment (PLAZA 5.0)

Identifier: 26.10.1.4
Parent bin: External stimuli response > symbiont > symbiosis signalling pathway

Genes assigned to this bin (3):
- LOC100843978 (putative ion channel POLLUX-like 2)
- LOC100829275 (probable ion channel POLLUX)
- LOC100824882 (probable ion channel CASTOR)
